Coenzyme A biosynthesis in Pseudomonas kielensis

Class: Cofactor biosynthesis. Proteins placed by automatic annotation (unreviewed entries).

Sub-pathway: CoA from (R)-pantothenate
Step 1 of 5: pantothenate kinase (EC 2.7.1.33). Genes: coaX (H7995_25390, A0A7X1GJ34)
  (R)-pantothenate + ATP = (R)-4'-phosphopantothenate + ADP + H(+) [RHEA:16373]
Step 3 of 5: phosphopantothenoylcysteine decarboxylase (EC 4.1.1.36); phosphopantothenate--cysteine ligase (CTP) (EC 6.3.2.5). Genes: coaBC (H7995_12305, A0A7X1KXN8)
  N-[(R)-4-phosphopantothenoyl]-L-cysteine + H(+) = (R)-4'-phosphopantetheine + CO2 [RHEA:16793]
  (R)-4'-phosphopantothenate + L-cysteine + CTP = N-[(R)-4-phosphopantothenoyl]-L-cysteine + CMP + diphosphate + H(+) [RHEA:19397]
Step 4 of 5: pantetheine-phosphate adenylyltransferase (EC 2.7.7.3). Genes: coaD (H7995_05135, A0A7X1GBW6)
  (R)-4'-phosphopantetheine + ATP + H(+) = 3'-dephospho-CoA + diphosphate [RHEA:19801]
Step 5 of 5: dephospho-CoA kinase (EC 2.7.1.24). Genes: coaE (H7995_20235, A0A7X1KZ13)
  3'-dephospho-CoA + ATP = ADP + CoA + H(+) [RHEA:18245]
